LPS core biosynthesis in Octadecabacter antarcticus 307

Class: Bacterial outer membrane biogenesis. Proteins placed by automatic annotation (unreviewed entries).

Member: lipid IVA 3-deoxy-D-manno-octulosonic acid transferase (EC 2.4.99.12). Genes: OAN307_c38220 (M9RFQ2), OAN307_c47190 (M9RJQ8)
  lipid IVA (E. coli) + CMP-3-deoxy-beta-D-manno-octulosonate = alpha-Kdo-(2->6)-lipid IVA (E. coli) + CMP + H(+) [RHEA:28066]
